Pathway: Viral life cycle - HIV-1 - Photobacterium atrarenae
KEGG pathway pate03250
Organism: Photobacterium atrarenae (Prokaryotes > Bacteria > other Gammaproteobacteria > Photobacterium)
Derived from the reference map by orthology, which does not show that the pathway is active here.
Only part of this genome's gene assignments is listed here.
Class: Genetic Information Processing > Information processing in viruses

Genes
  NNL38_12265: peptidylprolyl isomerase [K03767; EC 5.2.1.8]
